GMP biosynthesis in Acanthosepion pharaonis

Class: Purine metabolism. Proteins placed by automatic annotation (unreviewed entries).

Other members. Genes: SPHA_50592 (A0A812DBW9)
